MapMan bin: Protein homeostasis > ubiquitin-proteasome system > 26S proteasome > 20S core particle > beta-type components > component beta type-2
Species: Acer truncatum
Database: MapMan bin assignment (PLAZA 5.0)
Identifier: 19.2.5.1.2.2
Parent bin: Protein homeostasis > ubiquitin-proteasome system > 26S proteasome > 20S core particle > beta-type components

Genes assigned to this bin (1):
- Atru.chr6.2446
